Organism: Desulfofundulus thermobenzoicus. Proteins placed by automatic annotation (unreviewed entries).

Sub-pathway: N(2)-acetyl-L-ornithine from L-glutamate
Step 1 of 4: amino-acid N-acetyltransferase (EC 2.3.1.1); glutamate N-acetyltransferase (EC 2.3.1.35). Genes: argJ (GFC01_02240, A0A6N7IN87)
  L-glutamate + acetyl-CoA = N-acetyl-L-glutamate + CoA + H(+) [RHEA:24292]
  N(2)-acetyl-L-ornithine + L-glutamate = N-acetyl-L-glutamate + L-ornithine [RHEA:15349]
Step 2 of 4: acetylglutamate kinase (EC 2.7.2.8). Genes: argB (GFC01_02245, A0A6N7IMG2)
  N-acetyl-L-glutamate + ATP = N-acetyl-L-glutamyl 5-phosphate + ADP [RHEA:14629]
Step 3 of 4: N-acetyl-gamma-glutamyl-phosphate reductase (EC 1.2.1.38). Genes: argC (GFC01_02235, A0A6N7IMA4)
  N-acetyl-L-glutamate 5-semialdehyde + phosphate + NADP(+) = N-acetyl-L-glutamyl 5-phosphate + NADPH + H(+) [RHEA:21588]
Step 4 of 4: acetylornithine transaminase (EC 2.6.1.11). Genes: argD (GFC01_02250, A0A6N7IMA1)
  N(2)-acetyl-L-ornithine + 2-oxoglutarate = N-acetyl-L-glutamate 5-semialdehyde + L-glutamate [RHEA:18049]

Sub-pathway: carbamoyl phosphate from bicarbonate
Step 1 of 1: carbamoyl-phosphate synthase (glutamine-hydrolyzing) (EC 6.3.5.5). Genes: carA (GFC01_11925, A0A6N7IS43)
  hydrogencarbonate + L-glutamine + 2 ATP + H2O = carbamoyl phosphate + L-glutamate + 2 ADP + phosphate + 2 H(+) [RHEA:18633]
  L-glutamine + H2O = L-glutamate + NH4(+) [RHEA:15889]
Step 1 of 1: carbamoyl-phosphate synthase (glutamine-hydrolyzing) (EC 6.3.5.5); carbamoyl-phosphate synthase (ammonia) (EC 6.3.4.16). Genes: carB (GFC01_11930, A0A6N7IS69)
  hydrogencarbonate + L-glutamine + 2 ATP + H2O = carbamoyl phosphate + L-glutamate + 2 ADP + phosphate + 2 H(+) [RHEA:18633]
  hydrogencarbonate + NH4(+) + 2 ATP = carbamoyl phosphate + 2 ADP + phosphate + 2 H(+) [RHEA:18029]

Sub-pathway: L-arginine from L-ornithine and carbamoyl phosphate
Step 2 of 3: argininosuccinate synthase (EC 6.3.4.5). Genes: argG (GFC01_02265, A0A6N7IP66)
  L-citrulline + L-aspartate + ATP = 2-(N(omega)-L-arginino)succinate + AMP + diphosphate + H(+) [RHEA:10932]
Step 3 of 3: argininosuccinate lyase (EC 4.3.2.1). Genes: argH (GFC01_03255, A0A6N7IMT6)
  2-(N(omega)-L-arginino)succinate = fumarate + L-arginine [RHEA:24020]

Not placed at a step:
Other members. Genes: argR (GFC01_07335, A0A6N7IPZ0)

Pathway: L-arginine biosynthesis (amino-acid biosynthesis) in Desulfofundulus thermobenzoicus.
